Tryptophan metabolism in Ruminococcus torques L2 14
Subsystem of AGORA2 Ruminococcus torques L2 14, a genome-scale metabolic model of Ruminococcus torques L2 14, version 2.01. It holds 10 reactions and 14 genes.

reaction | equation | compartment | EC | gene rule | PMID
Acetyl Coenzyme A C-Acetyltransferase | 2 Acetyl-CoA ⇌ Acetoacetyl-CoA + Coenzyme A | cytosol | 2.3.1.9 | 657313.3.peg.2215 or 657313.3.peg.2215 or 657313.3.peg.589 or 657313.3.peg.589 | -
anthranilate synthase | chorismate + L-glutamine → anthranilate + L-glutamate + proton + Pyruvate | cytosol | 4.1.3.27 | 657313.3.458_2.peg or 657313.3.459_1.peg | -
anthranilate phosphoribosyltransferase | anthranilate + 5-Phospho-alpha-D-ribose 1-diphosphate → Diphosphate + N-(5-Phospho-D-ribosyl)anthranilate | cytosol | 2.4.2.18 | 657313.3.457_5.peg | -
phosphoribosylanthranilate isomerase | N-(5-Phospho-D-ribosyl)anthranilate ⇌ 1-(2-Carboxyphenylamino)-1-deoxy-D-ribulose 5-phosphate | cytosol | 5.3.1.24 | 657313.3.455_6.peg | -
indole-3-glycerol-phosphate synthase | 1-(2-Carboxyphenylamino)-1-deoxy-D-ribulose 5-phosphate + proton → C-(3-Indolyl)-glycerol 3-phosphate + Carbon dioxide + Water | cytosol | 4.1.1.48 | 657313.3.456_9.peg | -
tryptophan synthase (indoleglycerol phosphate) | C-(3-Indolyl)-glycerol 3-phosphate + L-serine → Glyceraldehyde 3-phosphate + Water + L-tryptophan | cytosol | 4.2.1.20 | 657313.3.453_10.peg or 657313.3.454_11.peg | -
tryptophan transaminase | 2-Oxoglutarate + L-tryptophan ⇌ L-glutamate + Indolepyruvate | cytosol | 2.6.1.27 | 657313.3.peg.1622 | -
tryptophan synthase (indoleglycerol phosphate) | C-(3-Indolyl)-glycerol 3-phosphate → Glyceraldehyde 3-phosphate + Indole | cytosol | 4.1.2.8, 4.2.1.20 | 657313.3.peg.453 and 657313.3.peg.454 | -
tryptophan synthase (indole) | Indole + L-serine → Water + L-tryptophan | cytosol | 4.2.1.122, 4.2.1.20 | 657313.3.peg.453 and 657313.3.peg.454 | -
anthranilate synthase 2 | chorismate + Ammonium → anthranilate + Water + proton + Pyruvate | cytosol | 4.1.3.27 | 657313.3.peg.458 and 657313.3.peg.459 | -

Genes: 657313.3.peg.2215, 657313.3.peg.589, 657313.3.457_5.peg, 657313.3.458_2.peg, 657313.3.459_1.peg, 657313.3.peg.458, 657313.3.peg.459, 657313.3.456_9.peg, 657313.3.455_6.peg, 657313.3.453_10.peg, 657313.3.454_11.peg, 657313.3.peg.453, 657313.3.peg.454, 657313.3.peg.1622